Biotin biosynthesis in Candidatus Pantoea soli

Class: Cofactor biosynthesis. Proteins placed by automatic annotation (unreviewed entries).

Sub-pathway: 7,8-diaminononanoate from 8-amino-7-oxononanoate (SAM route)
Step 1 of 1: adenosylmethionine--8-amino-7-oxononanoate transaminase (EC 2.6.1.62). Genes: bioA (D8B20_05545, A0A518XB23)
  (8S)-8-amino-7-oxononanoate + S-adenosyl-L-methionine = S-adenosyl-4-methylsulfanyl-2-oxobutanoate + (7R,8S)-7,8-diammoniononanoate [RHEA:16861]

Sub-pathway: biotin from 7,8-diaminononanoate
Step 1 of 2: dethiobiotin synthase (EC 6.3.3.3). Genes: bioD (D8B20_05565, A0A518XB05), bioD (D8B20_08665, A0A518XCM8)
  (7R,8S)-7,8-diammoniononanoate + CO2 + ATP = (4R,5S)-dethiobiotin + ADP + phosphate + 3 H(+) [RHEA:15805]
Step 2 of 2: biotin synthase (EC 2.8.1.6). Genes: bioB (D8B20_05550, A0A518XB37)
  (4R,5S)-dethiobiotin + (sulfur carrier)-SH + 2 reduced [2Fe-2S]-[ferredoxin] + 2 S-adenosyl-L-methionine = (sulfur carrier)-H + biotin + 2 5'-deoxyadenosine + 2 L-methionine + 2 oxidized [2Fe-2S]-[ferredoxin] [RHEA:22060]

Not placed at a step:
Member: enoyl-[acyl-carrier-protein] reductase (NADH) (EC 1.3.1.9). Genes: fabI (D8B20_09035, A0A518XCW9)
  a 2,3-saturated acyl-[ACP] + NAD(+) = a (2E)-enoyl-[ACP] + NADH + H(+) [RHEA:10240]
Member: malonyl-[acyl-carrier protein] O-methyltransferase (EC 2.1.1.197). Genes: bioC (D8B20_05560, A0A518XB42)
  malonyl-[ACP] + S-adenosyl-L-methionine = malonyl-[ACP] methyl ester + S-adenosyl-L-homocysteine [RHEA:17105]
Member: 8-amino-7-oxononanoate synthase (EC 2.3.1.47). Genes: bioF (D8B20_05555, A0A518XB35)
  6-carboxyhexanoyl-[ACP] + L-alanine + H(+) = (8S)-8-amino-7-oxononanoate + holo-[ACP] + CO2 [RHEA:42288]
Member: pimeloyl-[acyl-carrier protein] methyl ester esterase (EC 3.1.1.85). Genes: bioH (D8B20_16135, A0A518XGI4)
  6-carboxyhexanoyl-[ACP] methyl ester + H2O = 6-carboxyhexanoyl-[ACP] + methanol + H(+) [RHEA:42700]
